Organism: Davidia involucrata
Source: MapMan bin assignment (PLAZA 5.0)

Genes assigned to this bin (2):
- Dinv03833
- Dinv23684

MapMan bin: Photosynthesis > photophosphorylation > photosystem II > assembly > regulatory protein (Psb27)
Identifier: 1.1.1.3.8
Parent bin: Photosynthesis > photophosphorylation > photosystem II > assembly
